Glycine and Serine Metabolism in Bartonella bacilliformis KC583 KC583 ATCC 35685
Subsystem of EMBL GEMs Bartonella bacilliformis KC583 KC583 ATCC 35685, a genome-scale metabolic model of Bartonella bacilliformis KC583 KC583 ATCC 35685. It holds 4 reactions and 2 genes.
The model file names no subsystems; reactions are grouped by the subsystem or pathway that their identifiers have in BiGG, VMH, KEGG or MetaCyc, so a group may be only a fragment of its pathway.

1. Glycine hydroxymethyltransferase, reversible, EC 2.1.2.1
   L-Serine + 5,6,7,8-Tetrahydrofolate ⇌ Glycine + H2O + 5,10-Methylenetetrahydrofolate  (cytosol)
   Genes: glyA

2. Glycine C-acetyltransferase, EC 2.3.1.37
   Acetyl-CoA + Glycine ⇌ L-2-Amino-3-oxobutanoate + Coenzyme A  (cytosol)

3. Phosphoglycerate dehydrogenase, EC 1.1.1.95
   3-Phospho-D-glycerate + Nicotinamide adenine dinucleotide → 3-Phosphohydroxypyruvate + H+ + Nicotinamide adenine dinucleotide - reduced  (cytosol)

4. Phosphoserine transaminase, EC 2.6.1.52
   3-Phosphohydroxypyruvate + L-Glutamate → 2-Oxoglutarate + O-Phospho-L-serine  (cytosol)
   Genes: BARBAKC583_RS01315

Genes: glyA, BARBAKC583_RS01315